Pathway: Homologous recombination - Comamonas odontotermitis
KEGG pathway codo03440
Organism: Comamonas odontotermitis (Prokaryotes > Bacteria > Betaproteobacteria > Comamonas)
The steps and any description are KEGG's general ones. This genome's genes are matched to them by orthology.
Class: Genetic Information Processing > Replication and repair

Homologous recombination (HR) is essential for the accurate repair of DNA double-strand breaks (DSBs), potentially lethal lesions. HR takes place in the late S-G2 phase of the cell cycle and involves the generation of a single-stranded region of DNA, followed by strand invasion, formation of a Holliday junction, DNA synthesis using the intact strand as a template, branch migration and resolution. It is investigated that RecA/Rad51 family proteins play a central role. The breast cancer susceptibility protein Brca2 and the RecQ helicase BLM (Bloom syndrome mutated) are tumor suppressors that maintain genome integrity, at least in part, through HR.

Genes:
- recJ (LAD35_05120): single-stranded-DNA-specific exonuclease RecJ [K07462; EC 3.1.-.-]
- ssb (LAD35_19370): single-stranded DNA-binding protein [K03111]
- recO (LAD35_04495): DNA repair protein RecO [K03584]
- recR (LAD35_08625): recombination mediator RecR [K06187]
- recA (LAD35_19735): recombinase RecA [K03553]
- polA (LAD35_16330): DNA polymerase I [K02335; EC 2.7.7.7]
- ruvA (LAD35_20720): Holliday junction branch migration protein RuvA [K03550]
- ruvB (LAD35_20735): Holliday junction branch migration DNA helicase RuvB [K03551; EC 5.6.2.4]
- ruvC (LAD35_03200): crossover junction endodeoxyribonuclease RuvC [K01159; EC 3.1.21.10]
- recG (LAD35_21195): ATP-dependent DNA helicase RecG [K03655; EC 5.6.2.4]
- recB (LAD35_07115): exodeoxyribonuclease V subunit beta [K03582; EC 3.1.11.5]
- recC (LAD35_07110): exodeoxyribonuclease V subunit gamma [K03583; EC 3.1.11.5]
- recD (LAD35_07120): exodeoxyribonuclease V subunit alpha [K03581; EC 3.1.11.5]
- dnaE (LAD35_09700): DNA polymerase III subunit alpha [K02337; EC 2.7.7.7]
- dnaN (LAD35_00010): DNA polymerase III subunit beta [K02338; EC 2.7.7.7]
- dnaX (LAD35_08615): DNA polymerase III subunit gamma/tau [K02343; EC 2.7.7.7]
- holA (LAD35_02630): DNA polymerase III subunit delta [K02340; EC 2.7.7.7]
- LAD35_11475: DNA polymerase III subunit delta' [K02341; EC 2.7.7.7]
- LAD35_05440: 3'-5' exonuclease [K02342; EC 2.7.7.7]
- dnaQ (LAD35_09490): DNA polymerase III subunit epsilon [K02342; EC 2.7.7.7]
- LAD35_09655: DNA polymerase III subunit chi [K02339; EC 2.7.7.7]
- priA (LAD35_21630): primosomal protein N' [K04066; EC 5.6.2.4]
- priB (LAD35_16045): primosomal replication protein N [K02686]
